Organism: Oryza barthii
Source: PlantRegMap
Method: promoter scan with the factor's binding motif, no further support

Genes with the motif in their promoter (1545):
COQ3, CYN, EPlOBAG00000000027, EPlOBAG00000000034, EPlOBAG00000000035, EPlOBAG00000000039, EPlOBAG00000000040, EPlOBAG00000000102, EPlOBAG00000000103, EPlOBAG00000000227, EPlOBAG00000000228, EPlOBAG00000000229, EPlOBAG00000000234, EPlOBAG00000000235, EPlOBAG00000000237, EPlOBAG00000000240, EPlOBAG00000000245, EPlOBAG00000000247, EPlOBAG00000000275, EPlOBAG00000000293, EPlOBAG00000000296, EPlOBAG00000000300, EPlOBAG00000000302, EPlOBAG00000000303, EPlOBAG00000000307,
EPlOBAG00000000308, EPlOBAG00000000339, EPlOBAG00000000341, EPlOBAG00000000504, EPlOBAG00000000521, EPlOBAG00000000569, EPlOBAG00000000716, EPlOBAG00000000766, EPlOBAG00000000769, EPlOBAG00000000771, EPlOBAG00000000772, EPlOBAG00000000774, EPlOBAG00000000775, EPlOBAG00000000776, EPlOBAG00000000778, EPlOBAG00000000779, EPlOBAG00000000781, EPlOBAG00000000784, EPlOBAG00000000785, EPlOBAG00000000788, EPlOBAG00000000789, EPlOBAG00000000792, EPlOBAG00000000795, EPlOBAG00000000797, EPlOBAG00000000802,
EPlOBAG00000000803, EPlOBAG00000000805, EPlOBAG00000000808, EPlOBAG00000000809, EPlOBAG00000000810, EPlOBAG00000000815, EPlOBAG00000000817, EPlOBAG00000000818, EPlOBAG00000000820, EPlOBAG00000000823, EPlOBAG00000000828, EPlOBAG00000000834, EPlOBAG00000000835, EPlOBAG00000000836, EPlOBAG00000000840, EPlOBAG00000000841, EPlOBAG00000000843, EPlOBAG00000000846, EPlOBAG00000000847, EPlOBAG00000000854, EPlOBAG00000000855, EPlOBAG00000000857, EPlOBAG00000000858, EPlOBAG00000000864, EPlOBAG00000000865,
EPlOBAG00000000866, EPlOBAG00000000869, EPlOBAG00000000872, EPlOBAG00000000873, EPlOBAG00000000874, EPlOBAG00000000878, EPlOBAG00000000879, EPlOBAG00000000882, EPlOBAG00000000883, EPlOBAG00000000889, EPlOBAG00000000890, EPlOBAG00000000893, EPlOBAG00000000896, EPlOBAG00000001359, EPlOBAG00000001383, EPlOBAG00000001387, EPlOBAG00000001388, EPlOBAG00000001393, EPlOBAG00000001394, EPlOBAG00000001398, EPlOBAG00000001413, EPlOBAG00000001414, EPlOBAG00000001416, EPlOBAG00000001417, EPlOBAG00000001431,
EPlOBAG00000001440, EPlOBAG00000001452, EPlOBAG00000001591, EPlOBAG00000001680, EPlOBAG00000001724, EPlOBAG00000001873, EPlOBAG00000001878, EPlOBAG00000001879, EPlOBAG00000001880, EPlOBAG00000001888, EPlOBAG00000001920, EPlOBAG00000001981, EPlOBAG00000002037, EPlOBAG00000002125, EPlOBAG00000002187, EPlOBAG00000002248, EPlOBAG00000002307, EPlOBAG00000002437, EPlOBAG00000002606, EPlOBAG00000002721, EPlOBAG00000002756, LSM1, LSM5, MED10, MED20,
OBART01G00020, OBART01G00270, OBART01G00280, OBART01G00380, OBART01G00920, OBART01G00970, OBART01G00980, OBART01G01410, OBART01G01670, OBART01G01690, OBART01G01980, OBART01G02810, OBART01G03240, OBART01G03440, OBART01G03450, OBART01G03480, OBART01G03490, OBART01G03520, OBART01G03700, OBART01G03870, OBART01G04290, OBART01G04390, OBART01G04510, OBART01G05270, OBART01G05410,
OBART01G05910, OBART01G06610, OBART01G06800, OBART01G06960, OBART01G07430, OBART01G07550, OBART01G08110, OBART01G08270, OBART01G08450, OBART01G08700, OBART01G08760, OBART01G08770, OBART01G08940, OBART01G09220, OBART01G09330, OBART01G09400, OBART01G09460, OBART01G09480, OBART01G09670, OBART01G09890, OBART01G09960, OBART01G10000, OBART01G10020, OBART01G10030, OBART01G10130,
OBART01G10490, OBART01G11680, OBART01G11820, OBART01G11970, OBART01G12130, OBART01G12190, OBART01G12830, OBART01G12870, OBART01G12900, OBART01G13080, OBART01G13240, OBART01G13270, OBART01G13780, OBART01G13880, OBART01G13950, OBART01G13990, OBART01G14000, OBART01G14300, OBART01G14380, OBART01G14980, OBART01G14990, OBART01G15990, OBART01G16040, OBART01G16420, OBART01G16510,
OBART01G16920, OBART01G17190, OBART01G17200, OBART01G18030, OBART01G18070, OBART01G18230, OBART01G18540, OBART01G18580, OBART01G18640, OBART01G18750, OBART01G18760, OBART01G18880, OBART01G18890, OBART01G19130, OBART01G19360, OBART01G20070, OBART01G20160, OBART01G20590, OBART01G20910, OBART01G20920, OBART01G21400, OBART01G21470, OBART01G21680, OBART01G21750, OBART01G21760,
OBART01G22150, OBART01G22620, OBART01G22790, OBART01G22960, OBART01G23120, OBART01G24180, OBART01G24380, OBART01G24430, OBART01G24620, OBART01G25180, OBART01G25280, OBART01G25300, OBART01G26090, OBART01G26540, OBART01G27080, OBART01G27100, OBART01G27390, OBART01G27460, OBART01G27920, OBART01G28110, OBART01G28460, OBART01G28510, OBART01G28520, OBART01G29180, OBART01G29200,
OBART01G29310, OBART01G29550, OBART01G29640, OBART01G30270, OBART01G30660, OBART01G30690, OBART01G31120, OBART01G31870, OBART01G32260, OBART01G32270, OBART01G32350, OBART01G32740, OBART01G33430, OBART01G33450, OBART01G33740, OBART01G33760, OBART01G34290, OBART01G36080, OBART01G36260, OBART01G36380, OBART01G36400, OBART01G36720, OBART01G36730, OBART01G36800, OBART01G37150,
OBART01G37170, OBART01G37270, OBART01G37640, OBART01G38060, OBART01G38470, OBART01G38530, OBART01G39120, OBART01G39140, OBART01G39210, OBART01G39440, OBART01G39710, OBART01G39970, OBART01G40310, OBART01G40680, OBART01G40890, OBART01G40910, OBART01G41230, OBART01G41380, OBART01G41910, OBART01G41920, OBART01G41960, OBART01G42360, OBART01G42410, OBART01G42550, OBART01G42930,
OBART01G43070, OBART01G43190, OBART01G43210, OBART01G43380, OBART01G43800, OBART01G44440, OBART01G44700, OBART01G44970, OBART01G45120, OBART01G45700, OBART01G45710, OBART02G00230, OBART02G00340, OBART02G00640, OBART02G00680, OBART02G01660, OBART02G02030, OBART02G02220, OBART02G02340, OBART02G02640, OBART02G02710, OBART02G03100, OBART02G03110, OBART02G03850, OBART02G04410,
OBART02G04430, OBART02G04650, OBART02G05030, OBART02G05270, OBART02G05680, OBART02G06090, OBART02G06620, OBART02G07460, OBART02G07670, OBART02G09070, OBART02G09150, OBART02G09330, OBART02G09630, OBART02G10470, OBART02G11100, OBART02G11330, OBART02G11350, OBART02G11970, OBART02G12140, OBART02G12480, OBART02G12520, OBART02G12530, OBART02G12640, OBART02G13000, OBART02G13010,
OBART02G13230, OBART02G13240, OBART02G13580, OBART02G13750, OBART02G14420, OBART02G14430, OBART02G15000, OBART02G15030, OBART02G15790, OBART02G15820, OBART02G16160, OBART02G16410, OBART02G16510, OBART02G16900, OBART02G16940, OBART02G17040, OBART02G17270, OBART02G17550, OBART02G17680, OBART02G18020, OBART02G18540, OBART02G18980, OBART02G18990, OBART02G19010, OBART02G19020,
OBART02G19130, OBART02G19220, OBART02G19230, OBART02G19240, OBART02G19250, OBART02G19270, OBART02G19550, OBART02G19560, OBART02G19670, OBART02G19760, OBART02G19840, OBART02G20100, OBART02G20850, OBART02G20880, OBART02G20890, OBART02G20970, OBART02G21610, OBART02G21620, OBART02G21960, OBART02G22380, OBART02G22580, OBART02G22830, OBART02G23100, OBART02G23360, OBART02G23960,
OBART02G24010, OBART02G24120, OBART02G24340, OBART02G24350, OBART02G24890, OBART02G24950, OBART02G25420, OBART02G25680, OBART02G26080, OBART02G26140, OBART02G26150, OBART02G26910, OBART02G26980, OBART02G27000, OBART02G27210, OBART02G27280, OBART02G27780, OBART02G27810, OBART02G28180, OBART02G28190, OBART02G28470, OBART02G28500, OBART02G28680, OBART02G28750, OBART02G28990,
OBART02G29220, OBART02G29300, OBART02G30230, OBART02G30600, OBART02G31440, OBART02G32000, OBART02G32050, OBART02G32180, OBART02G32380, OBART02G32460, OBART02G34160, OBART02G34310, OBART02G34600, OBART02G34620, OBART02G34780, OBART02G35080, OBART02G35310, OBART02G35450, OBART02G35520, OBART02G36370, OBART02G36680, OBART02G36720, OBART02G37040, OBART02G37260, OBART02G37590,
OBART02G37840, OBART02G38040, OBART02G38340, OBART02G38350, OBART03G00320, OBART03G00600, OBART03G00660, OBART03G01070, OBART03G01340, OBART03G01490, OBART03G01560, OBART03G01640, OBART03G01860, OBART03G02280, OBART03G03060, OBART03G03230, OBART03G03280, OBART03G03870, OBART03G04180, OBART03G04660, OBART03G05030, OBART03G05380, OBART03G05460, OBART03G05520, OBART03G05610,
OBART03G06350, OBART03G06360, OBART03G06550, OBART03G06570, OBART03G07040, OBART03G07460, OBART03G08710, OBART03G10360, OBART03G10390, OBART03G10800, OBART03G11010, OBART03G11020, OBART03G11070, OBART03G12100, OBART03G12250, OBART03G12330, OBART03G12860, OBART03G13050, OBART03G13370, OBART03G13590, OBART03G13810, OBART03G14100, OBART03G14310, OBART03G14350, OBART03G14370,
OBART03G14730, OBART03G14770, OBART03G15140, OBART03G15220, OBART03G15740, OBART03G15950, OBART03G16110, OBART03G16250, OBART03G16360, OBART03G16610, OBART03G16660, OBART03G16860, OBART03G17380, OBART03G18280, OBART03G18360, OBART03G18370, OBART03G18560, OBART03G18870, OBART03G18880, OBART03G19480, OBART03G19790, OBART03G20230, OBART03G20410, OBART03G20630, OBART03G20700,
OBART03G20720, OBART03G20860, OBART03G21230, OBART03G21240, OBART03G21510, OBART03G21580, OBART03G22130, OBART03G22390, OBART03G23070, OBART03G23480, OBART03G23550, OBART03G23560, OBART03G24280, OBART03G24440, OBART03G24650, OBART03G24720, OBART03G24940, OBART03G25040, OBART03G25070, OBART03G25140, OBART03G25370, OBART03G25620, OBART03G25850, OBART03G25990, OBART03G26070,
OBART03G26310, OBART03G27220, OBART03G27590, OBART03G28410, OBART03G28460, OBART03G28470, OBART03G28860, OBART03G29150, OBART03G29260, OBART03G29500, OBART03G29710, OBART03G30580, OBART03G30650, OBART03G31410, OBART03G31540, OBART03G31820, OBART03G32290, OBART03G32310, OBART03G32490, OBART03G32520, OBART03G32560, OBART03G32620, OBART03G32810, OBART03G33370, OBART03G33410,
OBART03G33420, OBART03G34450, OBART03G34700, OBART03G34710, OBART03G34750, OBART03G34760, OBART03G34830, OBART03G35430, OBART03G36080, OBART03G36510, OBART03G37030, OBART03G37040, OBART03G37050, OBART03G37630, OBART03G38410, OBART03G38810, OBART03G38840, OBART03G38910, OBART03G38920, OBART03G38930, OBART03G38940, OBART03G39210, OBART03G39420, OBART03G39680, OBART03G39710,
OBART03G39770, OBART03G39890, OBART03G40020, OBART03G40230, OBART03G41040, OBART03G41230, OBART03G41240, OBART04G00010, OBART04G00050, OBART04G01360, OBART04G01540, OBART04G01720, OBART04G02130, OBART04G03320, OBART04G03340, OBART04G03600, OBART04G04560, OBART04G04570, OBART04G04990, OBART04G05000, OBART04G05020, OBART04G05060, OBART04G05190, OBART04G05820, OBART04G07150,
OBART04G07320, OBART04G07540, OBART04G07900, OBART04G08050, OBART04G08190, OBART04G08200, OBART04G08260, OBART04G08470, OBART04G09230, OBART04G09350, OBART04G09580, OBART04G10380, OBART04G11620, OBART04G11880, OBART04G12850, OBART04G12950, OBART04G13060, OBART04G13140, OBART04G14070, OBART04G14080, OBART04G14150, OBART04G14370, OBART04G14540, OBART04G15160, OBART04G15510,
OBART04G15870, OBART04G16050, OBART04G16490, OBART04G16500, OBART04G16730, OBART04G17180, OBART04G17300, OBART04G17460, OBART04G17800, OBART04G18270, OBART04G18530, OBART04G19140, OBART04G19180, OBART04G19620, OBART04G19820, OBART04G19900, OBART04G19990, OBART04G20100, OBART04G20170, OBART04G20360, OBART04G20410, OBART04G20440, OBART04G20680, OBART04G21190, OBART04G21720,
OBART04G21730, OBART04G21850, OBART04G22310, OBART04G22640, OBART04G22690, OBART04G23010, OBART04G23270, OBART04G23380, OBART04G23450, OBART04G23700, OBART04G23890, OBART04G24440, OBART04G24670, OBART04G25180, OBART04G25260, OBART04G26270, OBART04G26330, OBART04G26470, OBART04G26580, OBART04G27060, OBART04G27330, OBART04G27350, OBART04G27540, OBART04G27770, OBART04G29460,
OBART04G29750, OBART04G29810, OBART04G29830, OBART04G29880, OBART04G29890, OBART04G30520, OBART05G00010, OBART05G00400, OBART05G00820, OBART05G01020, OBART05G01230, OBART05G01350, OBART05G01450, OBART05G01560, OBART05G01570, OBART05G01790, OBART05G01830, OBART05G01930, OBART05G01980, OBART05G02030, OBART05G02040, OBART05G02340, OBART05G02560, OBART05G02740, OBART05G03020,
OBART05G03210, OBART05G03380, OBART05G03540, OBART05G03690, OBART05G03950, OBART05G03980, OBART05G04310, OBART05G04520, OBART05G04590, OBART05G04980, OBART05G04990, OBART05G05300, OBART05G05400, OBART05G05680, OBART05G06650, OBART05G06660, OBART05G06690, OBART05G06860, OBART05G07000, OBART05G07170, OBART05G07630, OBART05G07730, OBART05G07940, OBART05G07950, OBART05G07960,
OBART05G08300, OBART05G08620, OBART05G09460, OBART05G09710, OBART05G09760, OBART05G09820, OBART05G09950, OBART05G10730, OBART05G10740, OBART05G11060, OBART05G11350, OBART05G11470, OBART05G11480, OBART05G11590, OBART05G11850, OBART05G12200, OBART05G12220, OBART05G12600, OBART05G12610, OBART05G12700, OBART05G12970, OBART05G13430, OBART05G13460, OBART05G13520, OBART05G13820,
OBART05G13830, OBART05G13950, OBART05G14130, OBART05G14250, OBART05G14420, OBART05G14900, OBART05G15460, OBART05G15780, OBART05G15950, OBART05G16390, OBART05G16450, OBART05G16560, OBART05G16740, OBART05G16980, OBART05G16990, OBART05G17050, OBART05G17090, OBART05G17130, OBART05G17160, OBART05G17450, OBART05G17690, OBART05G17850, OBART05G18510, OBART05G18610, OBART05G18710,
OBART05G18890, OBART05G19090, OBART05G19100, OBART05G19430, OBART05G19850, OBART05G19860, OBART05G19890, OBART05G20030, OBART05G20230, OBART05G20270, OBART05G20480, OBART05G20670, OBART05G21080, OBART05G21660, OBART05G21750, OBART05G21790, OBART05G22110, OBART05G22590, OBART05G22660, OBART05G23310, OBART05G23330, OBART05G23540, OBART05G23550, OBART05G24150, OBART05G24220,
OBART05G24940, OBART05G25100, OBART05G25390, OBART05G25570, OBART05G26000, OBART05G26020, OBART05G26130, OBART05G26450, OBART05G26510, OBART05G26620, OBART05G26910, OBART05G27790, OBART06G00040, OBART06G00050, OBART06G00160, OBART06G00960, OBART06G01120, OBART06G01180, OBART06G01210, OBART06G01390, OBART06G01530, OBART06G01610, OBART06G01860, OBART06G01890, OBART06G02220,
OBART06G02290, OBART06G02710, OBART06G02910, OBART06G02980, OBART06G03600, OBART06G04000, OBART06G04310, OBART06G04400, OBART06G04680, OBART06G04830, OBART06G05700, OBART06G06120, OBART06G06160, OBART06G06230, OBART06G06610, OBART06G06630, OBART06G06840, OBART06G06950, OBART06G06960, OBART06G07090, OBART06G07240, OBART06G07250, OBART06G07390, OBART06G07460, OBART06G07560,
OBART06G07620, OBART06G07860, OBART06G07990, OBART06G08460, OBART06G09210, OBART06G09440, OBART06G09520, OBART06G09540, OBART06G09910, OBART06G09920, OBART06G10300, OBART06G10310, OBART06G10440, OBART06G10580, OBART06G10810, OBART06G10830, OBART06G10870, OBART06G11320, OBART06G11620, OBART06G12280, OBART06G13150, OBART06G13230, OBART06G13640, OBART06G13690, OBART06G13990,
OBART06G14190, OBART06G14230, OBART06G14350, OBART06G14690, OBART06G14890, OBART06G15090, OBART06G15570, OBART06G15650, OBART06G15800, OBART06G15920, OBART06G16880, OBART06G17380, OBART06G17390, OBART06G17890, OBART06G18000, OBART06G18150, OBART06G18180, OBART06G18300, OBART06G18950, OBART06G18970, OBART06G19090, OBART06G19110, OBART06G19160, OBART06G19320, OBART06G19690,
OBART06G19870, OBART06G20130, OBART06G20180, OBART06G20420, OBART06G20520, OBART06G20870, OBART06G20930, OBART06G21300, OBART06G21370, OBART06G21500, OBART06G21550, OBART06G21760, OBART06G22290, OBART06G22790, OBART06G23080, OBART06G23310, OBART06G23320, OBART06G23330, OBART06G24120, OBART06G24250, OBART06G24520, OBART06G24750, OBART06G24970, OBART06G25130, OBART06G25140,
OBART06G25300, OBART06G25390, OBART06G25700, OBART06G25710, OBART06G26000, OBART06G26100, OBART06G27140, OBART06G27180, OBART06G27210, OBART06G27420, OBART06G27950, OBART06G27990, OBART06G28090, OBART06G28230, OBART07G00360, OBART07G00620, OBART07G00800, OBART07G01010, OBART07G01070, OBART07G01150, OBART07G01310, OBART07G01560, OBART07G01680, OBART07G02150, OBART07G02420,
OBART07G02650, OBART07G02780, OBART07G03050, OBART07G03140, OBART07G03290, OBART07G03360, OBART07G03490, OBART07G03560, OBART07G03890, OBART07G03980, OBART07G04110, OBART07G04280, OBART07G04290, OBART07G04360, OBART07G04370, OBART07G04400, OBART07G04520, OBART07G04540, OBART07G04760, OBART07G04790, OBART07G04910, OBART07G04930, OBART07G05180, OBART07G05210, OBART07G05380,
OBART07G05430, OBART07G06050, OBART07G06060, OBART07G06200, OBART07G06280, OBART07G06620, OBART07G06760, OBART07G06770, OBART07G07040, OBART07G07130, OBART07G07480, OBART07G07490, OBART07G07580, OBART07G07740, OBART07G07820, OBART07G07830, OBART07G08020, OBART07G08110, OBART07G08170, OBART07G08270, OBART07G08700, OBART07G09420, OBART07G09560, OBART07G09660, OBART07G09750,
OBART07G10260, OBART07G10540, OBART07G10600, OBART07G10660, OBART07G10780, OBART07G11110, OBART07G11130, OBART07G11140, OBART07G11430, OBART07G11910, OBART07G12130, OBART07G12240, OBART07G12260, OBART07G12400, OBART07G12590, OBART07G12820, OBART07G12920, OBART07G12950, OBART07G12960, OBART07G13260, OBART07G13380, OBART07G13440, OBART07G13460, OBART07G14170, OBART07G14200,
OBART07G14210, OBART07G15190, OBART07G15460, OBART07G15630, OBART07G15780, OBART07G15820, OBART07G16180, OBART07G16390, OBART07G16480, OBART07G16580, OBART07G16990, OBART07G17250, OBART07G17760, OBART07G18740, OBART07G18830, OBART07G19680, OBART07G19770, OBART07G19980, OBART07G20170, OBART07G20240, OBART07G20620, OBART07G20980, OBART07G21080, OBART07G21210, OBART07G21220,
OBART07G21350, OBART07G21620, OBART07G21720, OBART07G22230, OBART07G22670, OBART07G22750, OBART07G22770, OBART07G23030, OBART07G23150, OBART07G23160, OBART07G23420, OBART07G23440, OBART07G23520, OBART07G24120, OBART07G25230, OBART07G25250, OBART07G25340, OBART07G25480, OBART07G26120, OBART07G26590, OBART07G26660, OBART07G26830, OBART07G27440, OBART08G00850, OBART08G01090,
OBART08G01340, OBART08G01350, OBART08G01470, OBART08G01620, OBART08G01770, OBART08G01800, OBART08G01920, OBART08G02480, OBART08G02600, OBART08G02840, OBART08G02850, OBART08G02960, OBART08G03270, OBART08G03750, OBART08G03790, OBART08G03810, OBART08G04190, OBART08G04310, OBART08G04480, OBART08G05030, OBART08G05450, OBART08G05960, OBART08G06040, OBART08G06090, OBART08G06160,
OBART08G07220, OBART08G07660, OBART08G08240, OBART08G08280, OBART08G08490, OBART08G08620, OBART08G08700, OBART08G08710, OBART08G08750, OBART08G08770, OBART08G08780, OBART08G09000, OBART08G09080, OBART08G09180, OBART08G09230, OBART08G10180, OBART08G10690, OBART08G11490, OBART08G11500, OBART08G11620, OBART08G11660, OBART08G11980, OBART08G12300, OBART08G12340, OBART08G13090,
OBART08G13180, OBART08G13420, OBART08G13540, OBART08G13780, OBART08G13790, OBART08G14050, OBART08G14140, OBART08G14190, OBART08G14230, OBART08G14670, OBART08G14740, OBART08G14930, OBART08G15170, OBART08G15190, OBART08G15230, OBART08G15240, OBART08G15330, OBART08G15410, OBART08G16010, OBART08G16040, OBART08G16400, OBART08G16410, OBART08G16440, OBART08G16530, OBART08G16750,
OBART08G16870, OBART08G16880, OBART08G17290, OBART08G17340, OBART08G17610, OBART08G17630, OBART08G17690, OBART08G17710, OBART08G17900, OBART08G18250, OBART08G18260, OBART08G18340, OBART08G18360, OBART08G18890, OBART08G18960, OBART08G19030, OBART08G19180, OBART08G19360, OBART08G20060, OBART08G20490, OBART08G20520, OBART08G20730, OBART08G20830, OBART08G20940, OBART08G21570,
OBART08G22260, OBART08G22440, OBART08G22750, OBART08G22830, OBART08G23080, OBART08G23250, OBART08G23260, OBART08G23840, OBART09G00370, OBART09G01050, OBART09G01450, OBART09G01720, OBART09G01730, OBART09G02230, OBART09G02500, OBART09G02860, OBART09G03430, OBART09G03590, OBART09G03660, OBART09G03730, OBART09G03770, OBART09G04150, OBART09G04700, OBART09G04760, OBART09G05470,
OBART09G05750, OBART09G05970, OBART09G06670, OBART09G06770, OBART09G06880, OBART09G07590, OBART09G07760, OBART09G07860, OBART09G07880, OBART09G08280, OBART09G08790, OBART09G09000, OBART09G09660, OBART09G09670, OBART09G09700, OBART09G09710, OBART09G09730, OBART09G10020, OBART09G10580, OBART09G10970, OBART09G11060, OBART09G11140, OBART09G11270, OBART09G12280, OBART09G12330,
OBART09G12570, OBART09G12700, OBART09G12800, OBART09G12810, OBART09G13270, OBART09G13390, OBART09G13500, OBART09G13510, OBART09G13590, OBART09G13800, OBART09G13840, OBART09G14160, OBART09G14320, OBART09G14330, OBART09G14500, OBART09G15810, OBART09G16180, OBART09G16250, OBART09G16870, OBART09G16880, OBART09G16900, OBART09G16970, OBART09G17170, OBART09G17420, OBART09G18250,
OBART09G18620, OBART09G18630, OBART09G18880, OBART09G18900, OBART09G18960, OBART09G19070, OBART09G19180, OBART09G19240, OBART09G19640, OBART09G19650, OBART09G20180, OBART09G20190, OBART10G00050, OBART10G00120, OBART10G00330, OBART10G00820, OBART10G01090, OBART10G01310, OBART10G01980, OBART10G02320, OBART10G02980, OBART10G03480, OBART10G03590, OBART10G04940, OBART10G05750,
OBART10G05950, OBART10G06090, OBART10G06350, OBART10G06370, OBART10G06380, OBART10G06650, OBART10G06660, OBART10G07150, OBART10G07440, OBART10G07620, OBART10G08180, OBART10G08290, OBART10G08570, OBART10G08620, OBART10G08740, OBART10G08790, OBART10G09160, OBART10G09840, OBART10G10250, OBART10G10260, OBART10G10390, OBART10G11420, OBART10G11570, OBART10G12300, OBART10G12330,
OBART10G12470, OBART10G12600, OBART10G12700, OBART10G12830, OBART10G14300, OBART10G14450, OBART10G14770, OBART10G14840, OBART10G14990, OBART10G15270, OBART10G15870, OBART10G15920, OBART10G16180, OBART10G16730, OBART10G16740, OBART10G17410, OBART10G17900, OBART10G18020, OBART10G18300, OBART10G18680, OBART10G18800, OBART10G19240, OBART10G19360, OBART10G19870, OBART10G19880,
OBART11G00070, OBART11G00090, OBART11G00190, OBART11G00440, OBART11G00760, OBART11G01020, OBART11G01080, OBART11G01210, OBART11G01340, OBART11G01510, OBART11G01620, OBART11G01780, OBART11G01960, OBART11G02040, OBART11G02130, OBART11G02360, OBART11G02470, OBART11G02480, OBART11G02620, OBART11G02870, OBART11G03080, OBART11G03290, OBART11G03340, OBART11G03720, OBART11G03740,
OBART11G04250, OBART11G04430, OBART11G04440, OBART11G05010, OBART11G05130, OBART11G05160, OBART11G05260, OBART11G05690, OBART11G05700, OBART11G05870, OBART11G07180, OBART11G07230, OBART11G07860, OBART11G08000, OBART11G08110, OBART11G08550, OBART11G08950, OBART11G09220, OBART11G09230, OBART11G09240, OBART11G09360, OBART11G09760, OBART11G10280, OBART11G10360, OBART11G10530,
OBART11G10540, OBART11G10560, OBART11G10840, OBART11G10880, OBART11G10940, OBART11G12190, OBART11G12200, OBART11G12300, OBART11G12790, OBART11G13600, OBART11G13750, OBART11G13830, OBART11G14200, OBART11G14320, OBART11G14530, OBART11G15100, OBART11G15240, OBART11G15380, OBART11G15700, OBART11G15780, OBART11G15990, OBART11G16410, OBART11G16450, OBART11G16460, OBART11G16470,
OBART11G17540, OBART11G17580, OBART11G17810, OBART11G17990, OBART11G18310, OBART11G19120, OBART11G19130, OBART11G19850, OBART11G20310, OBART11G20410, OBART11G21050, OBART11G21060, OBART11G21890, OBART11G21920, OBART11G22040, OBART11G22170, OBART11G22550, OBART11G22590, OBART11G22860, OBART11G22940, OBART11G23000, OBART11G23590, OBART11G23640, OBART12G00090, OBART12G00530,
OBART12G00550, OBART12G00580, OBART12G00590, OBART12G00940, OBART12G01310, OBART12G01810, OBART12G01840, OBART12G01910, OBART12G01920, OBART12G02090, OBART12G02260, OBART12G02270, OBART12G02400, OBART12G02630, OBART12G03460, OBART12G03530, OBART12G03660, OBART12G03780, OBART12G04010, OBART12G04520, OBART12G04530, OBART12G04740, OBART12G04820, OBART12G04830, OBART12G05070,
OBART12G05230, OBART12G05820, OBART12G06530, OBART12G06630, OBART12G06750, OBART12G06830, OBART12G07520, OBART12G07630, OBART12G07820, OBART12G07860, OBART12G07910, OBART12G08500, OBART12G08550, OBART12G08760, OBART12G08840, OBART12G08890, OBART12G09650, OBART12G09660, OBART12G09770, OBART12G10310, OBART12G10360, OBART12G10410, OBART12G10600, OBART12G10930, OBART12G10980,
OBART12G11260, OBART12G11280, OBART12G12010, OBART12G12290, OBART12G12590, OBART12G12660, OBART12G12720, OBART12G13460, OBART12G14260, OBART12G14320, OBART12G14410, OBART12G14470, OBART12G14580, OBART12G14600, OBART12G14650, OBART12G14720, OBART12G14740, OBART12G15330, OBART12G15430, OBART12G15630, OBART12G15720, OBART12G15900, OBART12G15910, OBART12G16120, OBART12G16150,
OBART12G16220, OBART12G16240, OBART12G16650, OBART12G16680, OBART12G17070, OBART12G17550, OBART12G17750, OBART12G18050, OBART12G18230, OBART12G18610, OBART12G18620, OBART12G18730, OBART12G18910, OBART12G19170, OBART12G19440, OBART12G19470, OBART12G19510, OBART12G19870, OBART12G20040, PFP-ALPHA

Regulon: OBART12G15770 targets
